# RNA processing > organelle machinery > pre-mRNA splicing > plastidial RNA splicing > group-II intron splicing > splicing factor (CRS1)

Organism: Amborella trichopoda
Source: MapMan bin assignment (PLAZA 5.0)

Genes assigned to this bin (1):
- ATR1125G057

Identifier: 16.11.4.1.1.8
Parent bin: RNA processing > organelle machinery > pre-mRNA splicing > plastidial RNA splicing > group-II intron splicing
